# Folate biosynthesis - Aquabacter sp. L1I39
KEGG pathway aqi00790
Organism: Aquabacter sp. L1I39 (Prokaryotes > Bacteria > Alphaproteobacteria > Aquabacter)
Derived from the reference map by orthology, which does not show that the pathway is active here.
Class: Metabolism > Metabolism of cofactors and vitamins

## PreQ1 biosynthesis, GTP => 7-Aminomethyl-7-deazaguanine (module M00988, complete in this genome)
Step 1: GTP => Formamidopyrimidine nucleoside triphosphate. GTP + H2O <=> Formamidopyrimidine nucleoside triphosphate (R00428, EC 3.5.4.16). Catalysed by GTP cyclohydrolase IA: folE (J5J86_09840).
Step 2: Formamidopyrimidine nucleoside triphosphate => 2,5-Diaminopyrimidine nucleoside triphosphate. Formamidopyrimidine nucleoside triphosphate + H2O <=> 2,5-Diaminopyrimidine nucleoside triphosphate + Formate (R05046, EC 3.5.4.16). Catalysed by GTP cyclohydrolase IA: folE.
Step 3: 2,5-Diaminopyrimidine nucleoside triphosphate <=> 2,5-Diamino-6-(5'-triphosphoryl-3',4'-trihydroxy-2'-oxopentyl)-amino-4-oxopyrimidine (R05048, EC 3.5.4.16). Catalysed by GTP cyclohydrolase IA: folE.
Step 4: 2,5-Diamino-6-(5'-triphosphoryl-3',4'-trihydroxy-2'-oxopentyl)-amino-4-oxopyrimidine => 7,8-Dihydroneopterin 3'-triphosphate. 7,8-Dihydroneopterin 3'-triphosphate + H2O <=> 2,5-Diamino-6-(5'-triphosphoryl-3',4'-trihydroxy-2'-oxopentyl)-amino-4-oxopyrimidine (R04639, EC 3.5.4.16). Catalysed by GTP cyclohydrolase IA: folE.
Step 5: 7,8-Dihydroneopterin 3'-triphosphate => 6-Carboxy-5,6,7,8-tetrahydropterin. 7,8-Dihydroneopterin 3'-triphosphate + H2O <=> 6-Carboxy-5,6,7,8-tetrahydropterin + Acetaldehyde + Triphosphate (R09959, EC 4.1.2.50). Catalysed by 6-pyruvoyltetrahydropterin/6-carboxytetrahydropterin synthase: queD (J5J86_02485).
Step 6: 6-Carboxy-5,6,7,8-tetrahydropterin => 7-Carboxy-7-carbaguanine. 6-Carboxy-5,6,7,8-tetrahydropterin <=> 7-Carboxy-7-carbaguanine + Ammonia (R10002, EC 4.3.99.3). Catalysed by 7-carboxy-7-deazaguanine synthase: queE (J5J86_02490).
Step 7: 7-Carboxy-7-carbaguanine => 7-Cyano-7-carbaguanine. 2 ATP + Ammonia + 7-Carboxy-7-carbaguanine <=> 2 AMP + 2 Diphosphate + 7-Cyano-7-carbaguanine (R09978, EC 6.3.4.20). Catalysed by 7-cyano-7-deazaguanine synthase: queC (J5J86_02270).
Step 8: 7-Cyano-7-carbaguanine => 7-Aminomethyl-7-carbaguanine. 7-Aminomethyl-7-carbaguanine + 2 NADP+ <=> 7-Cyano-7-carbaguanine + 2 NADPH + 2 H+ (R07605, EC 1.7.1.13). Catalysed by 7-cyano-7-deazaguanine reductase: queF (J5J86_12645).

## Molybdenum cofactor biosynthesis, GTP => molybdenum cofactor (module M00880, complete in this genome)
Step 1: GTP => (8S)-3',8-Cyclo-7,8-dihydroguanosine 5'-triphosphate. GTP + S-Adenosyl-L-methionine + Reduced acceptor <=> (8S)-3',8-Cyclo-7,8-dihydroguanosine 5'-triphosphate + 5'-Deoxyadenosine + L-Methionine + Acceptor (R09394, EC 4.1.99.22). Catalysed by GTP 3',8-cyclase: moaA (J5J86_03400), moaA (J5J86_03940).
Step 2: (8S)-3',8-Cyclo-7,8-dihydroguanosine 5'-triphosphate => Precursor Z. (8S)-3',8-Cyclo-7,8-dihydroguanosine 5'-triphosphate + H2O <=> Precursor Z + Diphosphate (R11372, EC 4.6.1.17). Catalysed by cyclic pyranopterin monophosphate synthase: moaC (J5J86_17845).
Step 3: Precursor Z => Molybdopterin. Precursor Z + 2 Thiocarboxy-[sulfur-carrier protein] <=> Molybdopterin + 2 Sulfur-carrier protein (R09395, EC 2.8.1.12). Catalysed by molybdopterin synthase catalytic subunit: J5J86_16045.
Step 4: Molybdopterin => Adenylated molybdopterin. ATP + Molybdopterin <=> Diphosphate + Adenylated molybdopterin (R09726, EC 2.7.7.75). Catalysed by molybdopterin adenylyltransferase: moaB (J5J86_12630); molybdopterin adenylyltransferase: mog (J5J86_03405).
Step 5: Adenylated molybdopterin => Molybdoenzyme molybdenum cofactor. Adenylated molybdopterin + Molybdate <=> Molybdoenzyme molybdenum cofactor + AMP + H2O (R09735, EC 2.10.1.1). Catalysed by molybdopterin molybdotransferase: J5J86_17850.

## Tetrahydrofolate biosynthesis, GTP => THF (module M00126, partly present)
Step 1: GTP => Formamidopyrimidine nucleoside triphosphate. Reaction R00428 (folE), as in step 1 of module M00988.
Step 2: Formamidopyrimidine nucleoside triphosphate => 2,5-Diaminopyrimidine nucleoside triphosphate. Reaction R05046 (folE), as in step 2 of module M00988.
Step 3: 2,5-Diaminopyrimidine nucleoside triphosphate => 2,5-Diamino-6-(5'-triphosphoryl-3',4'-trihydroxy-2'-oxopentyl)-amino-4-oxopyrimidine. Reaction R05048 (folE), as in step 3 of module M00988.
Step 4: 2,5-Diamino-6-(5'-triphosphoryl-3',4'-trihydroxy-2'-oxopentyl)-amino-4-oxopyrimidine => 7,8-Dihydroneopterin 3'-triphosphate. Reaction R04639 (folE), as in step 4 of module M00988.
Step 5: 7,8-Dihydroneopterin 3'-triphosphate => Dihydroneopterin phosphate. Reaction R04638. No gene is listed for this step.
Step 6: Dihydroneopterin phosphate => 7,8-Dihydroneopterin. Reaction R04621. No gene is listed for this step.
Step 7: 7,8-Dihydroneopterin => 6-(Hydroxymethyl)-7,8-dihydropterin. 7,8-Dihydroneopterin <=> Glycolaldehyde + 6-(Hydroxymethyl)-7,8-dihydropterin (R03504, EC 4.1.2.25). Catalysed by 7,8-dihydroneopterin aldolase/epimerase/oxygenase: folB (J5J86_23750).
Step 8: 6-(Hydroxymethyl)-7,8-dihydropterin => 6-Hydroxymethyl-7,8-dihydropterin diphosphate. ATP + 6-(Hydroxymethyl)-7,8-dihydropterin <=> AMP + 6-Hydroxymethyl-7,8-dihydropterin diphosphate (R03503, EC 2.7.6.3). Catalysed by 2-amino-4-hydroxy-6-hydroxymethyldihydropteridine diphosphokinase: folK (J5J86_16385).
Step 9: From the product of step 7: 6-(Hydroxymethyl)-7,8-dihydropterin => Dihydropteroate. 6-(Hydroxymethyl)-7,8-dihydropterin + 4-Aminobenzoate <=> Dihydropteroate + H2O (R03066, EC 2.5.1.15). Catalysed by dihydropteroate synthase: folP (J5J86_16390).
Step 10: From the product of step 8: 6-Hydroxymethyl-7,8-dihydropterin diphosphate => Dihydropteroate. 6-Hydroxymethyl-7,8-dihydropterin diphosphate + 4-Aminobenzoate <=> Diphosphate + Dihydropteroate (R03067, EC 2.5.1.15). Catalysed by dihydropteroate synthase: folP.
Step 11: Dihydropteroate => Dihydrofolate. ATP + Dihydropteroate + L-Glutamate <=> ADP + Orthophosphate + Dihydrofolate (R02237, EC 6.3.2.12, 6.3.2.17). Catalysed by dihydrofolate synthase / folylpolyglutamate synthase: J5J86_20040.
Step 12: Dihydrofolate <=> Tetrahydrofolate. Tetrahydrofolate + NAD+ <=> Dihydrofolate + NADH + H+ (R00936, EC 1.5.1.3). Catalysed by dihydrofolate reductase: J5J86_07040. Alternatively: Tetrahydrofolate + NADP+ <=> Dihydrofolate + NADPH + H+ (R00939, EC 1.5.1.3). Catalysed by dihydrofolate reductase: J5J86_07040.

## Further reactions
- GTP => 2,5-Diamino-6-(5-phospho-D-ribosylamino)pyrimidin-4(3H)-one. GTP + 4 H2O <=> Formate + 2,5-Diamino-6-(5-phospho-D-ribosylamino)pyrimidin-4(3H)-one + 2 Orthophosphate (R00425, EC 3.5.4.25). Catalysed by GTP cyclohydrolase II: ribA (J5J86_14225); 3,4-dihydroxy 2-butanone 4-phosphate synthase / GTP cyclohydrolase II: ribB (J5J86_02365).
- 7,8-Dihydroneopterin 3'-triphosphate => 6-Pyruvoyltetrahydropterin. 7,8-Dihydroneopterin 3'-triphosphate <=> 6-Pyruvoyltetrahydropterin + Triphosphate (R04286, EC 4.2.3.12). Catalysed by 6-pyruvoyltetrahydropterin/6-carboxytetrahydropterin synthase: queD.
- 7,8-Dihydroneopterin => 7,8-Dihydroxanthopterin. 7,8-Dihydroneopterin + Oxygen <=> 7,8-Dihydroxanthopterin + Formate + Glycolaldehyde (R11037, EC 1.13.11.81). Catalysed by 7,8-dihydroneopterin aldolase/epimerase/oxygenase: folB.
- 7,8-Dihydroneopterin <=> 7,8-Dihydromonapterin (R11073, EC 5.1.99.8). Catalysed by 7,8-dihydroneopterin aldolase/epimerase/oxygenase: folB.
- Dihydrofolate <=> Folate. Dihydrofolate + NAD+ <=> Folate + NADH + H+ (R02235, EC 1.5.1.3). Catalysed by dihydrofolate reductase: J5J86_07040.
- Folate => Tetrahydrofolate. Tetrahydrofolate + 2 NAD+ <=> Folate + 2 NADH + 2 H+ (R00937, EC 1.5.1.3). Catalysed by dihydrofolate reductase: J5J86_07040.
- Tetrahydrofolate <=> THF-L-glutamate. ATP + Tetrahydrofolate + L-Glutamate <=> ADP + Orthophosphate + THF-L-glutamate (R00942, EC 6.3.2.17). Catalysed by dihydrofolate synthase / folylpolyglutamate synthase: J5J86_20040.
- Folate => Tetrahydrofolate. Tetrahydrofolate + 2 NADP+ <=> Folate + 2 NADPH + 2 H+ (R00940, EC 1.5.1.3). Catalysed by dihydrofolate reductase: J5J86_07040.
- Dihydrofolate <=> Folate. Dihydrofolate + NADP+ <=> Folate + NADPH + H+ (R02236, EC 1.5.1.3). Catalysed by dihydrofolate reductase: J5J86_07040.
- 4a-Hydroxytetrahydrobiopterin => Dihydrobiopterin. 4a-Hydroxytetrahydrobiopterin <=> Dihydrobiopterin + H2O (R04734, EC 4.2.1.96). Catalysed by 4a-hydroxytetrahydrobiopterin dehydratase: J5J86_17165.
- 7,8-Dihydrobiopterin => Tetrahydrobiopterin. Tetrahydrobiopterin + NADP+ <=> 7,8-Dihydrobiopterin + NADPH + H+ (R11765, EC 1.5.1.3). Catalysed by dihydrofolate reductase: J5J86_07040.
- Molybdoenzyme molybdenum cofactor => Guanylyl molybdenum cofactor. Molybdoenzyme molybdenum cofactor + GTP <=> Guanylyl molybdenum cofactor + Diphosphate (R11581, EC 2.7.7.77). Catalysed by molybdenum cofactor guanylyltransferase: J5J86_01430.
- Chorismate => 4-Amino-4-deoxychorismate. Chorismate + L-Glutamine <=> 4-Amino-4-deoxychorismate + L-Glutamate (R01716, EC 2.6.1.85). Catalysed by para-aminobenzoate synthetase component I: pabB (J5J86_17380).
- 5,6,7,8-Tetrahydromethanopterin => Tetrahydrosarcinapterin. ATP + 5,6,7,8-Tetrahydromethanopterin + L-Glutamate <=> ADP + Orthophosphate + Tetrahydrosarcinapterin (R09594, EC 6.3.2.33). Catalysed by tetrahydromethanopterin:alpha-L-glutamate ligase: J5J86_23725.
- 5-Phospho-alpha-D-ribose 1-diphosphate + 4-Hydroxybenzoate => 4-(beta-D-Ribofuranosyl)phenol 5'-phosphate. 5-Phospho-alpha-D-ribose 1-diphosphate + 4-Hydroxybenzoate <=> 4-(beta-D-Ribofuranosyl)phenol 5'-phosphate + CO2 + Diphosphate (R11102, EC 2.4.2.54). Catalysed by beta-ribofuranosylaminobenzene 5'-phosphate synthase: J5J86_23705.
- THF-polyglutamate <=> THF-polyglutamate. ATP + THF-polyglutamate(n) + L-Glutamate <=> ADP + Orthophosphate + THF-polyglutamate(n+1) (R04241, EC 6.3.2.17). Catalysed by dihydrofolate synthase / folylpolyglutamate synthase: J5J86_20040.

## Modules complete in this genome
- Molybdenum cofactor biosynthesis, GTP => molybdenum cofactor (M00880)
- PreQ1 biosynthesis, GTP => 7-Aminomethyl-7-deazaguanine (M00988)
